Organism: Hordeum vulgare subsp. vulgare
Source: BarleyCyc enzyme list, placed on PMN pathways by enzyme name (computationally predicted pathway/genome database)

Reaction steps:
1. D-myo-inositol (1,3,4)-trisphosphate + ATP => H+ + D-myo-inositol (1,3,4,6)-tetrakisphosphate + ADP (EC 2.7.1.159)
   enzyme: inositol 1,3,4-triphosphate 6 kinase, encoded by HORVU.MOREX.r3.4HG0394560, HORVU.MOREX.r3.5HG0496940, HORVU.MOREX.r3.7HG0661290, HORVU.MOREX.r3.1HG0053380, HORVU.MOREX.r3.4HG0338810
2. D-myo-inositol (1,3,4,6)-tetrakisphosphate + ATP => H+ + D-myo-inositol 1,3,4,5,6-pentakisphosphate + ADP (EC 2.7.1.140)
   enzyme: inositol 1,3,4,6-tetrakisphosphate 5-kinase, encoded by HORVU.MOREX.r3.7HG0728860
3. D-myo-inositol (1,3,4)-trisphosphate + ATP => H+ + D-myo-inositol (1,3,4,5)-tetrakisphosphate + ADP (EC 2.7.1.159)
   enzyme: myo-inositol polyphosphate kinase, encoded by HORVU.MOREX.r3.4HG0394560, HORVU.MOREX.r3.5HG0496940, HORVU.MOREX.r3.7HG0661290, HORVU.MOREX.r3.1HG0053380, HORVU.MOREX.r3.4HG0338810
4. D-myo-inositol (1,3,4,5)-tetrakisphosphate + ATP => H+ + D-myo-inositol 1,3,4,5,6-pentakisphosphate + ADP (EC 2.7.1.151)
   no enzyme is linked to this step in the database
5. ATP + D-myo-inositol 1,3,4,5,6-pentakisphosphate => ADP + phytate + H+ (EC 2.7.1.158)
   enzyme: inositol-1,3,4,5,6-pentakisphosphate 2-kinase, encoded by HORVU.MOREX.r3.2HG0201920
   follows step 2

Genes (7): HORVU.MOREX.r3.4HG0394560, HORVU.MOREX.r3.5HG0496940, HORVU.MOREX.r3.7HG0661290, HORVU.MOREX.r3.1HG0053380, HORVU.MOREX.r3.4HG0338810, HORVU.MOREX.r3.7HG0728860, HORVU.MOREX.r3.2HG0201920

The pathway described above is: 1D-myo-inositol hexakisphosphate biosynthesis V (from Ins(1,3,4)P3)

Identifier: PWY-6554
Synonyms: phytate biosynthesis
Pathway class: Phytate Biosynthesis
Linked pathways: phytate -> inositol diphosphates biosynthesis
Evidence in the reference record: computational

Summary (from the reference record of this pathway):
Summary from MetaCyc: General Background 1D-myo-inositol 1,2,3,4,5,6-hexakisphosphate (phytate, phytic acid) is one of the most prevalent forms of phosphorylated inositols in the eukaryotic cell, with a total concentration of 15-100 μM [PMID 3426614, 1684044, 8435066]. It's cellular distribution is not completely known - some of it is soluble, some is "wall-papered" around membranes, while some is bound to proteins [PMID 9838040]. In plant seeds, large amount of phytate are complexed with cations and deposited as globular inclusions in membrane-bound storage bodies [PMID 15700415]. The compound has been proposed to have a number of signaling roles, including regulation of insulin exocytosis [PMID 9114007], regulation of nuclear mRNA export [PMID 10390371, 10683435], binding of the clathrin assembly proteins AP2 and AP3 [PMID 1849645, 1371119], inhibition of clathrin cage assembly [PMID 7814377, 7829485], and inhibition of serine and threonine protein phosphatases that are thought to regulate L-type Ca2+ channels [PMID 9334307]. About This Pathway In plant cells phytate serves as a storage form of myo-inositol, phosphate and mineral nutrients for utilization during seed germination and seedling growth. It is deposited within single-membrane storage organelles referred to as protein bodies and is usually present as mixed complexes with different cations, including K+, Mg2+, Ca2+, Fe2+, and Zn2+, known as phytin [PMID 11590064, 8744268]. Although phytin only makes up about 1% of the seed weight, it may contain up to 80% of the total seed phosphorus [PMID 15700415]. Phytate is also present in other plant tissues and organs such as pollen, roots, tuber and turions in smaller quantities [PMID 14568069]. One phytate biosynthetic pathway found in plants proceeds from D-myo-inositol (1,4,5)-trisphosphate (produced by phospholipase C) as described in 1D-myo-inositol hexakisphosphate biosynthesis I (from Ins(1,4,5)P3) by a series of successive phosphorylations carried out by only two enzymes. A second, indirect pathway, has been suggested to occur via D-myo-inositol (1,3,4)-trisphosphate. The pathway is indirect because D-myo-inositol (1,3,4)-trisphosphate itself is produced from D-myo-inositol (1,4,5)-trisphosphate (see D-myo-inositol (1,3,4)-trisphosphate biosynthesis). However, once formed, D-myo-inositol (1,3,4)-trisphosphate can be phosphorylated by inositol-tetrakisphosphate 1-kinase [multifunctional] (AT5G16760.1), an enzyme that does not recognize D-myo-inositol (1,4,5)-trisphosphate as substrate [PMID 14568069]. The products of AT5G16760.1 are then phosphorylated further by the same enzymes used in 1D-myo-inositol hexakisphosphate biosynthesis I (from Ins(1,4,5)P3).
